Pathway: Fatty acid degradation - Eleginops maclovinus (Patagonian blennie)
KEGG pathway emac00071
Organism: Eleginops maclovinus (Patagonian blennie) (Eukaryotes > Animals > Fishes > other Teleostei)
The steps and any description are KEGG's general ones. This genome's genes are matched to them by orthology.
Class: Metabolism > Lipid metabolism

[beta-Oxidation (module M00087, complete in this genome)]
(1) Palmitoyl-CoA => trans-Hexadec-2-enoyl-CoA. Palmitoyl-CoA + FAD <=> trans-Hexadec-2-enoyl-CoA + FADH2 (R01279, EC 1.3.3.6, 1.3.8.7, 1.3.8.8, 1.3.8.9). Catalysed by acyl-CoA oxidase: acox1 (134864382), acox3 (134875980); acyl-CoA dehydrogenase: acadm (134866004); long-chain-acyl-CoA dehydrogenase: acadl (134861123); very long chain acyl-CoA dehydrogenase: acadvl (134876077).
(2) trans-Hexadec-2-enoyl-CoA <=> (S)-3-Hydroxyhexadecanoyl-CoA. (S)-3-Hydroxyhexadecanoyl-CoA <=> trans-Hexadec-2-enoyl-CoA + H2O (R04738, EC 4.2.1.17). Catalysed by enoyl-CoA hydratase: echs1 (134858507); enoyl-CoA hydratase / 3-hydroxyacyl-CoA dehydrogenase / 3,2-trans-enoyl-CoA isomerase: ehhadh (134866818); enoyl-CoA hydratase / long-chain 3-hydroxyacyl-CoA dehydrogenase: hadhab (134881425).
(3) (S)-3-Hydroxyhexadecanoyl-CoA <=> 3-Oxopalmitoyl-CoA. (S)-3-Hydroxyhexadecanoyl-CoA + NAD+ <=> 3-Oxopalmitoyl-CoA + NADH + H+ (R04737, EC 1.1.1.211, 1.1.1.35). Catalysed by 3-hydroxyacyl-CoA dehydrogenase: hadh (134864345); enoyl-CoA hydratase / 3-hydroxyacyl-CoA dehydrogenase / 3,2-trans-enoyl-CoA isomerase: ehhadh; enoyl-CoA hydratase / long-chain 3-hydroxyacyl-CoA dehydrogenase: hadhab.
(4) 3-Oxopalmitoyl-CoA <=> Tetradecanoyl-CoA + Acetyl-CoA. Tetradecanoyl-CoA + Acetyl-CoA <=> CoA + 3-Oxopalmitoyl-CoA (R03991, EC 2.3.1.16). Catalysed by acetyl-CoA acyltransferase 2: acaa2 (134874070); acetyl-CoA acyltransferase: hadhb (134876830); acetyl-CoA acyltransferase 1: acaa1 (134864723).
(5) Tetradecanoyl-CoA => trans-Tetradec-2-enoyl-CoA. Tetradecanoyl-CoA + FAD <=> trans-Tetradec-2-enoyl-CoA + FADH2 (R03990, EC 1.3.3.6, 1.3.8.7, 1.3.8.8, 1.3.8.9). Catalysed by acyl-CoA oxidase: acox1, acox3; acyl-CoA dehydrogenase: acadm; long-chain-acyl-CoA dehydrogenase: acadl; very long chain acyl-CoA dehydrogenase: acadvl.
(6) trans-Tetradec-2-enoyl-CoA <=> (S)-3-Hydroxytetradecanoyl-CoA. (S)-3-Hydroxytetradecanoyl-CoA <=> trans-Tetradec-2-enoyl-CoA + H2O (R04740, EC 4.2.1.17). Catalysed by enoyl-CoA hydratase: echs1; enoyl-CoA hydratase / 3-hydroxyacyl-CoA dehydrogenase / 3,2-trans-enoyl-CoA isomerase: ehhadh; enoyl-CoA hydratase / long-chain 3-hydroxyacyl-CoA dehydrogenase: hadhab.
(7) (S)-3-Hydroxytetradecanoyl-CoA <=> 3-Oxotetradecanoyl-CoA. (S)-3-Hydroxytetradecanoyl-CoA + NAD+ <=> 3-Oxotetradecanoyl-CoA + NADH (R04739, EC 1.1.1.211, 1.1.1.35). Catalysed by 3-hydroxyacyl-CoA dehydrogenase: hadh; enoyl-CoA hydratase / 3-hydroxyacyl-CoA dehydrogenase / 3,2-trans-enoyl-CoA isomerase: ehhadh; enoyl-CoA hydratase / long-chain 3-hydroxyacyl-CoA dehydrogenase: hadhab.
(8) 3-Oxotetradecanoyl-CoA <=> Lauroyl-CoA + Acetyl-CoA. Lauroyl-CoA + Acetyl-CoA <=> CoA + 3-Oxotetradecanoyl-CoA (R03858, EC 2.3.1.16). Catalysed by acetyl-CoA acyltransferase 2: acaa2; acetyl-CoA acyltransferase: hadhb; acetyl-CoA acyltransferase 1: acaa1.
(9) Lauroyl-CoA => 2-trans-Dodecenoyl-CoA. Lauroyl-CoA + FAD <=> 2-trans-Dodecenoyl-CoA + FADH2 (R03857, EC 1.3.3.6, 1.3.8.7, 1.3.8.8). Catalysed by acyl-CoA oxidase: acox1, acox3; acyl-CoA dehydrogenase: acadm; long-chain-acyl-CoA dehydrogenase: acadl.
(10) 2-trans-Dodecenoyl-CoA <=> (S)-3-Hydroxydodecanoyl-CoA. (S)-3-Hydroxydodecanoyl-CoA <=> 2-trans-Dodecenoyl-CoA + H2O (R04170, EC 4.2.1.17). Catalysed by enoyl-CoA hydratase: echs1; enoyl-CoA hydratase / 3-hydroxyacyl-CoA dehydrogenase / 3,2-trans-enoyl-CoA isomerase: ehhadh; enoyl-CoA hydratase / long-chain 3-hydroxyacyl-CoA dehydrogenase: hadhab.
(11) (S)-3-Hydroxydodecanoyl-CoA <=> 3-Oxododecanoyl-CoA. (S)-3-Hydroxydodecanoyl-CoA + NAD+ <=> 3-Oxododecanoyl-CoA + NADH + H+ (R04741, EC 1.1.1.211, 1.1.1.35). Catalysed by 3-hydroxyacyl-CoA dehydrogenase: hadh; enoyl-CoA hydratase / 3-hydroxyacyl-CoA dehydrogenase / 3,2-trans-enoyl-CoA isomerase: ehhadh; enoyl-CoA hydratase / long-chain 3-hydroxyacyl-CoA dehydrogenase: hadhab.
(12) 3-Oxododecanoyl-CoA <=> Decanoyl-CoA + Acetyl-CoA. Decanoyl-CoA + Acetyl-CoA <=> CoA + 3-Oxododecanoyl-CoA (R04742, EC 2.3.1.16). Catalysed by acetyl-CoA acyltransferase 2: acaa2; acetyl-CoA acyltransferase: hadhb; acetyl-CoA acyltransferase 1: acaa1.
(13) Decanoyl-CoA => trans-Dec-2-enoyl-CoA. Decanoyl-CoA + FAD <=> trans-Dec-2-enoyl-CoA + FADH2 (R04754, EC 1.3.3.6, 1.3.8.7, 1.3.8.8). Catalysed by acyl-CoA oxidase: acox1, acox3; acyl-CoA dehydrogenase: acadm; long-chain-acyl-CoA dehydrogenase: acadl.
(14) trans-Dec-2-enoyl-CoA <=> (S)-Hydroxydecanoyl-CoA. (S)-Hydroxydecanoyl-CoA <=> trans-Dec-2-enoyl-CoA + H2O (R04744, EC 4.2.1.17). Catalysed by enoyl-CoA hydratase: echs1; enoyl-CoA hydratase / 3-hydroxyacyl-CoA dehydrogenase / 3,2-trans-enoyl-CoA isomerase: ehhadh; enoyl-CoA hydratase / long-chain 3-hydroxyacyl-CoA dehydrogenase: hadhab.
(15) (S)-Hydroxydecanoyl-CoA <=> 3-Oxodecanoyl-CoA. (S)-Hydroxydecanoyl-CoA + NAD+ <=> 3-Oxodecanoyl-CoA + NADH + H+ (R04743, EC 1.1.1.211, 1.1.1.35). Catalysed by 3-hydroxyacyl-CoA dehydrogenase: hadh; enoyl-CoA hydratase / 3-hydroxyacyl-CoA dehydrogenase / 3,2-trans-enoyl-CoA isomerase: ehhadh; enoyl-CoA hydratase / long-chain 3-hydroxyacyl-CoA dehydrogenase: hadhab.
(16) 3-Oxodecanoyl-CoA <=> Octanoyl-CoA + Acetyl-CoA. Octanoyl-CoA + Acetyl-CoA <=> CoA + 3-Oxodecanoyl-CoA (R03778, EC 2.3.1.16). Catalysed by acetyl-CoA acyltransferase 2: acaa2; acetyl-CoA acyltransferase: hadhb; acetyl-CoA acyltransferase 1: acaa1.
(17) Octanoyl-CoA => trans-Oct-2-enoyl-CoA. Octanoyl-CoA + FAD <=> trans-Oct-2-enoyl-CoA + FADH2 (R03777, EC 1.3.3.6, 1.3.8.7, 1.3.8.8). Catalysed by acyl-CoA oxidase: acox1, acox3; acyl-CoA dehydrogenase: acadm; long-chain-acyl-CoA dehydrogenase: acadl.
(18) trans-Oct-2-enoyl-CoA <=> (S)-3-Hydroxyoctanoyl-CoA. (S)-3-Hydroxyoctanoyl-CoA <=> trans-Oct-2-enoyl-CoA + H2O (R04746, EC 4.2.1.17). Catalysed by enoyl-CoA hydratase: echs1; enoyl-CoA hydratase / 3-hydroxyacyl-CoA dehydrogenase / 3,2-trans-enoyl-CoA isomerase: ehhadh; enoyl-CoA hydratase / long-chain 3-hydroxyacyl-CoA dehydrogenase: hadhab.
(19) (S)-3-Hydroxyoctanoyl-CoA <=> 3-Oxooctanoyl-CoA. (S)-3-Hydroxyoctanoyl-CoA + NAD+ <=> 3-Oxooctanoyl-CoA + NADH + H+ (R04745, EC 1.1.1.211, 1.1.1.35). Catalysed by 3-hydroxyacyl-CoA dehydrogenase: hadh; enoyl-CoA hydratase / 3-hydroxyacyl-CoA dehydrogenase / 3,2-trans-enoyl-CoA isomerase: ehhadh; enoyl-CoA hydratase / long-chain 3-hydroxyacyl-CoA dehydrogenase: hadhab.
(20) 3-Oxooctanoyl-CoA <=> Hexanoyl-CoA + Acetyl-CoA. Hexanoyl-CoA + Acetyl-CoA <=> CoA + 3-Oxooctanoyl-CoA (R04747, EC 2.3.1.16). Catalysed by acetyl-CoA acyltransferase 2: acaa2; acetyl-CoA acyltransferase: hadhb; acetyl-CoA acyltransferase 1: acaa1.
(21) Hexanoyl-CoA => trans-Hex-2-enoyl-CoA. Hexanoyl-CoA + FAD <=> trans-Hex-2-enoyl-CoA + FADH2 (R04751, EC 1.3.3.6, 1.3.8.1, 1.3.8.5, 1.3.8.7, 1.3.8.8). Catalysed by acyl-CoA oxidase: acox1, acox3; butyryl-CoA dehydrogenase: acads (134868700); acyl-CoA dehydrogenase: acadm; long-chain-acyl-CoA dehydrogenase: acadl; short-chain 2-methylacyl-CoA dehydrogenase: acadsb (134870554).
(22) trans-Hex-2-enoyl-CoA <=> (S)-Hydroxyhexanoyl-CoA. (S)-Hydroxyhexanoyl-CoA <=> trans-Hex-2-enoyl-CoA + H2O (R04749, EC 4.2.1.17). Catalysed by enoyl-CoA hydratase: echs1; enoyl-CoA hydratase / 3-hydroxyacyl-CoA dehydrogenase / 3,2-trans-enoyl-CoA isomerase: ehhadh; enoyl-CoA hydratase / long-chain 3-hydroxyacyl-CoA dehydrogenase: hadhab.
(23) (S)-Hydroxyhexanoyl-CoA <=> 3-Oxohexanoyl-CoA. (S)-Hydroxyhexanoyl-CoA + NAD+ <=> 3-Oxohexanoyl-CoA + NADH + H+ (R04748, EC 1.1.1.211, 1.1.1.35). Catalysed by 3-hydroxyacyl-CoA dehydrogenase: hadh; enoyl-CoA hydratase / 3-hydroxyacyl-CoA dehydrogenase / 3,2-trans-enoyl-CoA isomerase: ehhadh; enoyl-CoA hydratase / long-chain 3-hydroxyacyl-CoA dehydrogenase: hadhab.
(24) 3-Oxohexanoyl-CoA <=> Butanoyl-CoA + Acetyl-CoA. Acetyl-CoA + Butanoyl-CoA <=> CoA + 3-Oxohexanoyl-CoA (R01177, EC 2.3.1.16, 2.3.1.9). Catalysed by acetyl-CoA C-acetyltransferase: acat1 (134872241), acat2 (134877265); acetyl-CoA acyltransferase 2: acaa2; acetyl-CoA acyltransferase: hadhb; acetyl-CoA acyltransferase 1: acaa1.
(25) Butanoyl-CoA => Crotonoyl-CoA. Butanoyl-CoA + FAD <=> FADH2 + Crotonoyl-CoA (R01175, EC 1.3.3.6, 1.3.8.1, 1.3.8.7). Catalysed by acyl-CoA oxidase: acox1, acox3; butyryl-CoA dehydrogenase: acads; acyl-CoA dehydrogenase: acadm; short-chain 2-methylacyl-CoA dehydrogenase: acadsb.
(26) Crotonoyl-CoA <=> (S)-3-Hydroxybutanoyl-CoA. (S)-3-Hydroxybutanoyl-CoA <=> Crotonoyl-CoA + H2O (R03026, EC 4.2.1.17). Catalysed by enoyl-CoA hydratase: echs1; enoyl-CoA hydratase / 3-hydroxyacyl-CoA dehydrogenase / 3,2-trans-enoyl-CoA isomerase: ehhadh; enoyl-CoA hydratase / long-chain 3-hydroxyacyl-CoA dehydrogenase: hadhab.
(27) (S)-3-Hydroxybutanoyl-CoA <=> Acetoacetyl-CoA. (S)-3-Hydroxybutanoyl-CoA + NAD+ <=> Acetoacetyl-CoA + NADH + H+ (R01975, EC 1.1.1.35). Catalysed by 3-hydroxyacyl-CoA dehydrogenase: hadh; enoyl-CoA hydratase / 3-hydroxyacyl-CoA dehydrogenase / 3,2-trans-enoyl-CoA isomerase: ehhadh.
(28) Acetoacetyl-CoA <=> Acetyl-CoA. 2 Acetyl-CoA <=> CoA + Acetoacetyl-CoA (R00238, EC 2.3.1.16, 2.3.1.9). Catalysed by acetyl-CoA C-acetyltransferase: acat1, acat2; acetyl-CoA acyltransferase 2: acaa2; acetyl-CoA acyltransferase: hadhb; acetyl-CoA acyltransferase 1: acaa1.

[Further reactions]
* Hexadecanoic acid <=> Palmitoyl-CoA. ATP + Hexadecanoic acid + CoA <=> AMP + Palmitoyl-CoA + Diphosphate (R01280, EC 6.2.1.3). Catalysed by long-chain-fatty-acid---CoA ligase: 134859829, acsl4a (134860369), acsl1a (134864712), acsl3b (134865822), acsl5 (134870699), acsl6 (134872102), acsl2 (134873209), acsl3a (134880642); long-chain-fatty-acid---CoA ligase: acsbg2 (134870062), 134874083, acsbg1 (134876564).
* L-Palmitoylcarnitine => Palmitoyl-CoA. Palmitoyl-CoA + L-Carnitine <=> CoA + L-Palmitoylcarnitine (R01923, EC 2.3.1.21). Catalysed by carnitine O-palmitoyltransferase 1, liver isoform: 134871258, cpt1b (134875567), cpt1a2b (134878061), cpt1ab (134883741); carnitine O-palmitoyltransferase 2: cpt2 (134869105).
* Glutaryl-CoA => Crotonoyl-CoA. Glutaryl-CoA + FAD <=> FADH2 + Crotonoyl-CoA + CO2 (R02487, EC 1.3.8.6). Catalysed by glutaryl-CoA dehydrogenase: 134865337, 134878446.
* cis,cis-3,6-Dodecadienoyl-CoA <=> trans,cis-Lauro-2,6-dienoyl-CoA (R04756, EC 5.3.3.8). Catalysed by enoyl-CoA hydratase / 3-hydroxyacyl-CoA dehydrogenase / 3,2-trans-enoyl-CoA isomerase: ehhadh; Delta3-Delta2-enoyl-CoA isomerase: eci1 (134878071); Delta3-Delta2-enoyl-CoA isomerase: eci2 (134883999).
* Primary alcohol <=> Aldehyde. Primary alcohol + NAD+ <=> Aldehyde + NADH + H+ (R00623, EC 1.1.1.1). Catalysed by S-(hydroxymethyl)glutathione dehydrogenase / alcohol dehydrogenase: 134859552, 134859553, 134880953, 134880956, 134880957, 134880958, 134881686.
* Aldehyde <=> Fatty acid. Aldehyde + NAD+ + H2O <=> Fatty acid + NADH + H+ (R00631, EC 1.2.1.3). Catalysed by aldehyde dehydrogenase (NAD+): 134861855, aldh3a2b (134871898), aldh16a1 (134878080), 134879716, 134880366; aldehyde dehydrogenase family 9 member A1: aldh9a1b (134866593), aldh9a1a.1 (134869107); aldehyde dehydrogenase family 7 member A1: aldh7a1 (134869431).
* Fatty acid => omega-Hydroxy fatty acid. Fatty acid + Oxygen + [Reduced NADPH---hemoprotein reductase] <=> omega-Hydroxy fatty acid + [Oxidized NADPH---hemoprotein reductase] + H2O (R01348, EC 1.14.14.80). Catalysed by long-chain fatty acid omega-monooxygenase: cyp2u1 (134864342).

[Modules complete in this genome]
* beta-Oxidation, acyl-CoA synthesis (M00086)
* beta-Oxidation (M00087)
